1-deoxy-D-xylulose 5-phosphate biosynthesis in Sphingomonas montanisoli

Class: Metabolic intermediate biosynthesis. Proteins placed by automatic annotation (unreviewed entries).

Sub-pathway: 1-deoxy-D-xylulose 5-phosphate from D-glyceraldehyde 3-phosphate and pyruvate
Step 1 of 1: 1-deoxy-D-xylulose-5-phosphate synthase (EC 2.2.1.7). Genes: dxs (FYJ91_17570, A0A5D9C1A0)
  D-glyceraldehyde 3-phosphate + pyruvate + H(+) = 1-deoxy-D-xylulose 5-phosphate + CO2 [RHEA:12605]
